# Cell wall organisation > cell wall proteins > hydroxyproline-rich glycoprotein activities

Organism: Sorghum bicolor
Source: MapMan bin assignment (PLAZA 5.0)

Cell wall organisation > cell wall proteins > hydroxyproline-rich glycoprotein activities > arabinogalactan-protein activities (54):
LOC110432381, LOC110433130, LOC8055286, LOC8055361, LOC8055900, LOC8056136, LOC8056385, LOC8057480, LOC8058692, LOC8058887, LOC8059836, LOC8060418, LOC8060717, LOC8060718, LOC8060725, LOC8060858, LOC8061139, LOC8061181, LOC8061450, LOC8062047, LOC8062957, LOC8062966, LOC8066992, LOC8069367, LOC8070168,
LOC8071055, LOC8071204, LOC8071209, LOC8071751, LOC8072549, LOC8073515, LOC8074083, LOC8074596, LOC8075086, LOC8075122, LOC8075299, LOC8076181, LOC8077027, LOC8078402, LOC8080825, LOC8081222, LOC8081224, LOC8081269, LOC8081312, LOC8081678, LOC8081897, LOC8083281, LOC8083907, LOC8084403, LOC8086132,
LOC8086431, LOC8155447, Sobic.006G115900, Sobic.010G118900

Cell wall organisation > cell wall proteins > hydroxyproline-rich glycoprotein activities > extensin activities (14):
LOC8056130, LOC8063006, LOC8072723, LOC8060727, LOC8066246, LOC8078975, LOC8081263, LOC8062233, LOC8082182, LOC8066313, LOC8064952, LOC8078771, LOC8082063, LOC8062817

Identifier: 21.4.1
Parent bin: Cell wall organisation > cell wall proteins
Child terms with annotated genes: Cell wall organisation > cell wall proteins > hydroxyproline-rich glycoprotein activities > arabinogalactan-protein activities (54); Cell wall organisation > cell wall proteins > hydroxyproline-rich glycoprotein activities > extensin activities (14)
